# One carbon pool by folate - Natrinema pallidum
KEGG pathway npl00670
Organism: Natrinema pallidum (Prokaryotes > Archaea > Methanobacteriota > Natrinema)
Projected from a reference pathway through KEGG orthologs, so not all of it need apply to this organism.
Class: Metabolism > Metabolism of cofactors and vitamins

[C1-unit interconversion, prokaryotes (module M00140, partly present)]
1) Tetrahydrofolate <=> 5,10-Methylenetetrahydrofolate. 5,10-Methylenetetrahydrofolate + Glycine + H2O <=> Tetrahydrofolate + L-Serine (R00945, EC 2.1.2.1). Catalysed by glycine hydroxymethyltransferase: FGF80_11400.
2) 5,10-Methylenetetrahydrofolate <=> 5,10-Methenyltetrahydrofolate. 5,10-Methylenetetrahydrofolate + NADP+ <=> 5,10-Methenyltetrahydrofolate + NADPH (R01220, EC 1.5.1.5). Catalysed by methylenetetrahydrofolate dehydrogenase (NADP+) / methenyltetrahydrofolate cyclohydrolase: FGF80_11410.
3) 5,10-Methenyltetrahydrofolate <=> 10-Formyltetrahydrofolate. 5,10-Methenyltetrahydrofolate + H2O <=> 10-Formyltetrahydrofolate + H+ (R01655, EC 3.5.4.9). Catalysed by methylenetetrahydrofolate dehydrogenase (NADP+) / methenyltetrahydrofolate cyclohydrolase: FGF80_11410.
4) 10-Formyltetrahydrofolate <=> Tetrahydrofolate. Reaction R00943. No gene is listed for this step.

[Further reactions]
- Tetrahydrofolate <=> 5,10-Methylenetetrahydrofolate. [Protein]-S8-aminomethyldihydrolipoyllysine + Tetrahydrofolate <=> Dihydrolipoylprotein + 5,10-Methylenetetrahydrofolate + Ammonia (R04125, EC 2.1.2.10). Catalysed by glycine cleavage system T protein (aminomethyltransferase): FGF80_09340, gcvT (FGF80_02700).
- 5,10-Methylenetetrahydrofolate <=> Dihydrofolate. dUMP + 5,10-Methylenetetrahydrofolate <=> Dihydrofolate + dTMP (R02101, EC 2.1.1.45). Catalysed by thymidylate synthase: thyA (FGF80_11465).
- Dihydrofolate <=> Tetrahydrofolate. Tetrahydrofolate + NAD+ <=> Dihydrofolate + NADH + H+ (R00936, EC 1.5.1.3). Catalysed by dihydrofolate reductase: FGF80_11470.
- Dihydrofolate <=> Tetrahydrofolate. Tetrahydrofolate + NADP+ <=> Dihydrofolate + NADPH + H+ (R00939, EC 1.5.1.3). Catalysed by dihydrofolate reductase: FGF80_11470.
- 5,10-Methenyltetrahydrofolate => Folinic acid. Folinic acid <=> 5,10-Methenyltetrahydrofolate + H2O (R02300, EC 2.1.2.10). Catalysed by glycine cleavage system T protein (aminomethyltransferase): FGF80_09340, gcvT.
- Folinic acid => 5,10-Methenyltetrahydrofolate. ATP + Folinic acid + H+ <=> ADP + Orthophosphate + 5,10-Methenyltetrahydrofolate (R02301, EC 6.3.3.2). Catalysed by 5-formyltetrahydrofolate cyclo-ligase: FGF80_09080.
- 5,10-Methenyltetrahydrofolate => Tetrahydrofolate. 5'-Phosphoribosylglycinamide + 5,10-Methenyltetrahydrofolate + H2O <=> 5'-Phosphoribosyl-N-formylglycinamide + Tetrahydrofolate (R04326, EC 2.1.2.2). Catalysed by phosphoribosylglycinamide/phosphoribosylaminoimidazolecarboxamide formyltransferase: purH (FGF80_14705).
- 10-Formyltetrahydrofolate => Tetrahydrofolate. 10-Formyltetrahydrofolate + H2O <=> Formate + Tetrahydrofolate (R00944, EC 3.5.1.10). Catalysed by formyltetrahydrofolate deformylase: FGF80_13820.
- 10-Formyltetrahydrofolate <=> Tetrahydrofolate. 10-Formyltetrahydrofolate + 5'-Phosphoribosylglycinamide <=> Tetrahydrofolate + 5'-Phosphoribosyl-N-formylglycinamide (R04325, EC 2.1.2.2). Catalysed by phosphoribosylglycinamide/phosphoribosylaminoimidazolecarboxamide formyltransferase: purH.
- 10-Formyltetrahydrofolate <=> Tetrahydrofolate. 10-Formyltetrahydrofolate + 1-(5'-Phosphoribosyl)-5-amino-4-imidazolecarboxamide <=> Tetrahydrofolate + 1-(5'-Phosphoribosyl)-5-formamido-4-imidazolecarboxamide (R04560, EC 2.1.2.3). Catalysed by phosphoribosylglycinamide/phosphoribosylaminoimidazolecarboxamide formyltransferase: purH.
- Folate => Tetrahydrofolate. Tetrahydrofolate + 2 NAD+ <=> Folate + 2 NADH + 2 H+ (R00937, EC 1.5.1.3). Catalysed by dihydrofolate reductase: FGF80_11470.
- Folate => Tetrahydrofolate. Tetrahydrofolate + 2 NADP+ <=> Folate + 2 NADPH + 2 H+ (R00940, EC 1.5.1.3). Catalysed by dihydrofolate reductase: FGF80_11470.
- Folate <=> Dihydrofolate. Dihydrofolate + NAD+ <=> Folate + NADH + H+ (R02235, EC 1.5.1.3). Catalysed by dihydrofolate reductase: FGF80_11470.
- Folate <=> Dihydrofolate. Dihydrofolate + NADP+ <=> Folate + NADPH + H+ (R02236, EC 1.5.1.3). Catalysed by dihydrofolate reductase: FGF80_11470.

[Modules complete in this genome]
- Glycine cleavage system (M00621)
